Organism: Oryza sativa Kitaake
Source: MapMan bin assignment (PLAZA 5.0)

Component (2):
OsKitaake02g364400, OsKitaake11g052500

Component TML (1):
OsKitaake08g082300

Component LOLITA (1):
OsKitaake03g420900

Component TWD40 (2):
OsKitaake01g264600 OsKitaake09g095100

Component TASH3 (1):
OsKitaake03g121900

Component CAP1/ECA4 (1):
OsKitaake03g128300

Component EH (2):
OsKitaake03g025900, OsKitaake06g291500

MapMan bin: Vesicle trafficking > post-Golgi trafficking > clathrin coated vesicle (CCV) machinery > TPLATE cargo co-adaptor complex
Identifier: 22.3.1.7
Parent bin: Vesicle trafficking > post-Golgi trafficking > clathrin coated vesicle (CCV) machinery
Child terms with annotated genes: Vesicle trafficking > post-Golgi trafficking > clathrin coated vesicle (CCV) machinery > TPLATE cargo co-adaptor complex > component TPLATE (2); Vesicle trafficking > post-Golgi trafficking > clathrin coated vesicle (CCV) machinery > TPLATE cargo co-adaptor complex > component TML (1); Vesicle trafficking > post-Golgi trafficking > clathrin coated vesicle (CCV) machinery > TPLATE cargo co-adaptor complex > component LOLITA (1); Vesicle trafficking > post-Golgi trafficking > clathrin coated vesicle (CCV) machinery > TPLATE cargo co-adaptor complex > component TWD40 (2); Vesicle trafficking > post-Golgi trafficking > clathrin coated vesicle (CCV) machinery > TPLATE cargo co-adaptor complex > component TASH3 (1); Vesicle trafficking > post-Golgi trafficking > clathrin coated vesicle (CCV) machinery > TPLATE cargo co-adaptor complex > component CAP1/ECA4 (1); Vesicle trafficking > post-Golgi trafficking > clathrin coated vesicle (CCV) machinery > TPLATE cargo co-adaptor complex > component EH (2)
